RNA processing > pre-mRNA splicing > U12-type-intron-specific minor spliceosome > U11/U12 small nuclear ribonucleoprotein particle (snRNP) > protein factor (U11/U12-65K)
Vaccinium macrocarpon, MapMan bin assignment (PLAZA 5.0)

Identifier: 16.2.4.2.4
Parent bin: RNA processing > pre-mRNA splicing > U12-type-intron-specific minor spliceosome > U11/U12 small nuclear ribonucleoprotein particle (snRNP)

Genes assigned to this bin (1):
- vmacro12472
